(S)-allantoin degradation in Drosophila yakuba

Class: Nitrogen metabolism. Proteins placed by automatic annotation (unreviewed entries).

Other members. Genes: Dyak\GE17722 (Dyak_GE17722, B4Q2X2)
